Organism: Zea mays CML333
Source: MaizeGDB_E2P2_CML333 E2P2 pathway table (computationally predicted pathway/genome database)

Steps:
1. L-alanine + 2-oxoglutarate <=> pyruvate + L-glutamate (EC 2.6.1.2)
   enzyme: alanine transaminase, encoded by Zm00026ab027760, Zm00026ab103700, Zm00026ab109200, Zm00026ab109210, Zm00026ab118310, Zm00026ab226350, Zm00026ab226360, Zm00026ab250730, Zm00026ab317550, Zm00026ab330950

Genes (10): Zm00026ab027760, Zm00026ab103700, Zm00026ab109200, Zm00026ab109210, Zm00026ab118310, Zm00026ab226350, Zm00026ab226360, Zm00026ab250730, Zm00026ab317550, Zm00026ab330950

The pathway described above is: L-alanine degradation III

Identifier: ALANINE-DEG3-PWY
Pathway class: L-alanine Degradation
Evidence in the reference record: computational, experimental
References: PMID 19396236

Summary (from the reference record of this pathway):
Not much was known about alanine metabolism in plants until fairly recently. It has been shown that alanine is produced in large amounts and becomes one of the most abundant amino acids in plant roots under hypoxic conditions, and that alanine concentration decreases after the plants were returned to normal oxygen conditions. It is hypothesized that during hypoxia, alanine production maybe an effective mechanism used by plants to conserve nitrogen and carbon atoms that otherwise would be lost by anaerobic fermentation. Upon return to normal oxygen conditions, alanine degradation releases the stored nitrogen and carbon pools. alanine:oxoglutarate aminotransferase (AOAT) catalyzes a reversible reaction that is involved in both biosynthesis and degradation of alanine. The Arabidopsis genome has a gene family of four AOAT genes. Two of them, AOAT1 and AOAT2 (GGAT1 and GGAT2, respectively) were shown, by in vitro assay using recombinant proteins, have four aminotransferase activities, namely glutamate:glyoxylate aminotransferase, alanine:glyoxylate aminotransferase, glutamate:pyruvate aminotransferase and AOAT. The two recombinant proteins exhibited very similar Km values towards amino acid substrates glutamate and alanine, as well as the oxoacid substrates glyoxylate, pyruvate and 2-oxoglutarate. Among the four enzyme activities, glutamate:glyoxylate aminotransferase and alanine:glyoxylate aminotransferase activities were most drastically reduced in the AOAT1 knock-out plants indicating AOAT1 is primarily involved in photorespiration. In agreement with this, the enzyme is located in peroxisomes. AOAT3 (AlaAT2) is predicted located in the mitochondrion. AOAT4 (AlaAT1) is located in the cytosol. Expression of these genes is induced under hypoxic conditions. Comparison of the AOAT4 knock-out mutants with wild type plants for alanine concentration changes over hypoxic stress and the subsequent recovery indicated that AOAT4 is primarily involved in alanine breakdown during recovery from low oxygen stress. Alanine biosynthesis under hypoxia does not require AOAT4 activity. The in vivo role of AOAT2 and AOAT3 is not clear.
